Tetrahydrofolate biosynthesis in Microvirga lotononidis

Class: Cofactor biosynthesis. Proteins placed by automatic annotation (unreviewed entries).

Sub-pathway: 2-amino-4-hydroxy-6-hydroxymethyl-7,8-dihydropteridine diphosphate from 7,8-dihydroneopterin triphosphate
Step 3 of 4: dihydroneopterin aldolase (EC 4.1.2.25). Genes: MicloDRAFT_00060600 (I4YMZ2), MicloDRAFT_00029930 (I4YR52), MicloDRAFT_00004390 (I4Z3X0)
  7,8-dihydroneopterin = 6-hydroxymethyl-7,8-dihydropterin + glycolaldehyde [RHEA:10540]

Sub-pathway: 7,8-dihydrofolate from 2-amino-4-hydroxy-6-hydroxymethyl-7,8-dihydropteridine diphosphate and 4-aminobenzoate
Step 1 of 2: dihydropteroate synthase (EC 2.5.1.15). Genes: MicloDRAFT_00060610 (I4YMZ3), MicloDRAFT_00029920 (I4YR51), MicloDRAFT_00004400 (I4Z3X1)
  (7,8-dihydropterin-6-yl)methyl diphosphate + 4-aminobenzoate = 7,8-dihydropteroate + diphosphate [RHEA:19949]
Step 2 of 2: tetrahydrofolate synthase (EC 6.3.2.17). Genes: MicloDRAFT_00015300 (I4YYL7)
  (6S)-5,6,7,8-tetrahydrofolyl-(gamma-L-Glu)(n) + L-glutamate + ATP = (6S)-5,6,7,8-tetrahydrofolyl-(gamma-L-Glu)(n+1) + ADP + phosphate + H(+) [RHEA:10580]

Sub-pathway: 5,6,7,8-tetrahydrofolate from 7,8-dihydrofolate
Step 1 of 1: dihydrofolate reductase (EC 1.5.1.3). Genes: MicloDRAFT_00046160 (I4YVP7)
  (6S)-5,6,7,8-tetrahydrofolate + NADP(+) = 7,8-dihydrofolate + NADPH + H(+) [RHEA:15009]

Not placed at a step:
Other members. Genes: MicloDRAFT_00060590 (I4YMZ1), MicloDRAFT_00029940 (I4YR53), MicloDRAFT_00004380 (I4Z3W9)
